Glycerol degradation via glycerol kinase pathway in Corynebacterium glyciniphilum AJ 3170

Class: Polyol metabolism. Proteins placed by automatic annotation (unreviewed entries).

Sub-pathway: sn-glycerol 3-phosphate from glycerol
Step 1 of 1: glycerol kinase (EC 2.7.1.30). Genes: glpK (CGLY_04380, X5DPY7)
  glycerol + ATP = sn-glycerol 3-phosphate + ADP + H(+) [RHEA:21644]
